Organism: Hyphomicrobium MC1, genome GCF_000253295.1 (Alphaproteobacteria); 6 of 9 orthologous groups of one pathway present.

- FolE, GTP cyclohydrolase I (COG0302; EC 3.5.4.16): HYPMC_RS02935 (WP_024275372.1, 197 aa)
  GTP + H2O = 7,8-dihydroneopterin 3'-triphosphate + formate + H(+)
- FolB, Dihydroneopterin aldolase (COG1539; EC 4.1.2.25): HYPMC_RS07445 (WP_013947254.1, 155 aa)
  7,8-dihydroneopterin = 6-hydroxymethyl-7,8-dihydropterin + glycolaldehyde
- FolK, 7,8-dihydro-6-hydroxymethylpterin-pyrophosphokinase (COG0801; EC 2.7.6.3): HYPMC_RS07520 (WP_013947269.1, 174 aa)
  6-hydroxymethyl-7,8-dihydropterin + ATP = (7,8-dihydropterin-6-yl)methyl diphosphate + AMP + H(+)
- FolP, Dihydropteroate synthase (COG0294; EC 2.5.1.15): HYPMC_RS04710 (WP_024275513.1, 367 aa), HYPMC_RS19725 (WP_013949869.1, 469 aa)
  (7,8-dihydropterin-6-yl)methyl diphosphate + 4-aminobenzoate = 7,8-dihydropteroate + diphosphate
- FolC, Folylpolyglutamate synthase/Dihydrofolate synthase (COG0285; EC 6.3.2.12;EC 6.3.2.17): HYPMC_RS02480 (WP_024275323.1, 449 aa)
  7,8-dihydropteroate + L-glutamate + ATP = 7,8-dihydrofolate + ADP + phosphate + H(+); (6S)-5,6,7,8-tetrahydrofolyl-(gamma-L-Glu)(n) + L-glutamate + ATP = (6S)-5,6,7,8-tetrahydrofolyl-(gamma-L-Glu)(n+1) + ADP + phosphate + H(+)
- FolA, Dihydrofolate reductase (COG0262; EC 1.5.1.3): HYPMC_RS07180 (WP_013947200.1, 136 aa), HYPMC_RS17980 (WP_013949493.1, 174 aa)
  (6S)-5,6,7,8-tetrahydrofolate + NADP(+) = 7,8-dihydrofolate + NADPH + H(+)
Not found in this genome: FolE2 (COG1469), NIF3 (COG0327), PhoA (COG1785)

Pathway or system: Folate biosynthesis.
